Nitrogen metabolism - Fulvivirga lutea
KEGG pathway fuv00910
Organism: Fulvivirga lutea (Prokaryotes > Bacteria > Bacteroidota > Fulvivirga)
Projected from a reference pathway through KEGG orthologs, so not all of it need apply to this organism.
Class: Metabolism > Energy metabolism

Reactions
  Ammonia => L-Glutamine. ATP + L-Glutamate + Ammonia <=> ADP + Orthophosphate + L-Glutamine (R00253, EC 6.3.1.2). Catalysed by glutamine synthetase: JR347_10790.
  L-Glutamate <=> Ammonia. L-Glutamate + NAD+ + H2O <=> 2-Oxoglutarate + Ammonia + NADH + H+ (R00243, EC 1.4.1.3). Catalysed by glutamate dehydrogenase (NAD(P)+): JR347_04960.
  L-Glutamate <=> Ammonia. L-Glutamate + NADP+ + H2O <=> 2-Oxoglutarate + Ammonia + NADPH + H+ (R00248, EC 1.4.1.13, 1.4.1.3, 1.4.1.4). Catalysed by glutamate dehydrogenase (NAD(P)+): JR347_04960; glutamate dehydrogenase (NADP+): gdhA (JR347_03720); glutamate synthase (NADPH) large chain: gltB (JR347_07255); glutamate synthase (NADPH) small chain: JR347_07250.
  L-Glutamine => L-Glutamate. 2 L-Glutamate + NADP+ <=> L-Glutamine + 2-Oxoglutarate + NADPH + H+ (R00114, EC 1.4.1.13). Catalysed by glutamate synthase (NADPH) large chain: gltB; glutamate synthase (NADPH) small chain: JR347_07250.
  CO2 => HCO3-. HCO3- + H+ <=> CO2 + H2O (R10092, EC 4.2.1.1). Catalysed by carbonic anhydrase: JR347_12495.
  2-Nitropropane => Nitrite. Ethylnitronate + Oxygen + Reduced FMN <=> Acetaldehyde + Nitrite + FMN + H2O (R00025, EC 1.13.12.16). Catalysed by nitronate monooxygenase: JR347_01970.
